Photosynthesis > photophosphorylation > photosystem II > assembly > assembly factor (TerC)
Ananas comosus, MapMan bin assignment (PLAZA 5.0)

Identifier: 1.1.1.3.17
Parent bin: Photosynthesis > photophosphorylation > photosystem II > assembly

Genes assigned to this bin (1):
- LOC109708941 (thylakoid membrane protein TERC, chloroplastic)
